LOC101495239 targets (part 2 of 2)
Cicer arietinum, PlantRegMap

Product: ethylene-responsive transcription factor SHINE 2
Method: promoter scan with the factor's binding motif, no further support

Genes with the motif in their promoter, continued:
LOC105852221, LOC101504057, LOC101490707, LOC101495487, LOC101495246, LOC101513515, LOC101491105, LOC101489304, LOC101503673, LOC101502745, LOC101499142, LOC105851891, LOC101511236, LOC101504705, LOC101499801, LOC101502825, LOC101496163, LOC101501599, LOC101493008, LOC101495482, LOC101504931, LOC101488859, LOC101489702, LOC101503801, LOC101492093,
LOC101510853, LOC101490244, LOC101508124, LOC101505985, LOC101513198, LOC101496904, LOC101506939, LOC101498955, LOC101493647, LOC101507752, LOC101504437, LOC101511948, LOC101510567, LOC101508425, LOC101512381, LOC101491713, LOC101510453, LOC105852104, LOC101495809, LOC105851168, LOC101499160, LOC101494699, LOC101510801, LOC101507830, LOC101491504,
LOC101501157, LOC101508967, LOC105851135, LOC101508654, LOC101513574, LOC101504796, LOC105852475, LOC101506153, LOC101489562, LOC105852409, LOC101508685, LOC101509115, LOC101509049, LOC101490598, LOC101499094, LOC105851341, LOC101510658, LOC101500733, LOC101499485, LOC101499315, LOC105851147, LOC101506361, LOC101510247, LOC101502981, LOC101492651,
LOC101497190, LOC101502607, LOC101496484, LOC101505189, LOC101496726, LOC101505073, LOC101515367, LOC101491784, LOC101499337, LOC101503739, LOC101489430, LOC101511047, LOC101489512, LOC101488930, LOC101489449, LOC101492153, LOC101492735, LOC101502674, LOC101495319, LOC101499075, LOC101502799, LOC101491461, LOC101505835, LOC101500348, LOC101489087,
LOC101500244, LOC101513653, LOC105851288, LOC101512315, LOC101511109, LOC101508201, LOC105853061, LOC101505571, LOC105853042, LOC101496497, LOC101496247, LOC101507583, LOC101495210, LOC105851948, LOC101506529, LOC101498916, LOC101488756, LOC101490594, LOC101502919, LOC101494399, LOC101505738, LOC101509151, LOC101502439, LOC101503174, LOC101505010,
LOC101497087, LOC101488783, LOC101492436, LOC101508296, LOC101511338, LOC101504811, LOC101490368, LOC105852933, LOC101490767, LOC101506337, LOC101493795, LOC101506469, LOC101489641, LOC101508736, LOC101502305, LOC101492399, LOC105851134, LOC101512249, LOC101508956, LOC101494213, LOC101496922, LOC101497194, LOC101494567, LOC101511003, LOC105851281,
LOC101491199, LOC101488945, LOC101491582, LOC101511298, LOC101506847, LOC101491007, LOC101493891, LOC101507682, LOC101510121, LOC105851404, LOC101494968, LOC101511687, LOC101503771, LOC101498940, LOC101492669, LOC101513084, LOC101494996, LOC101508136, LOC101488566, LOC101489953, LOC101493200, LOC101496448, LOC101498481, LOC101503200, LOC105852516,
LOC101502064, LOC101496164, LOC101493436, LOC101488748, LOC101506985, LOC101501108, LOC101502748, LOC101498177, LOC101488784, LOC101499010, LOC101510085, LOC101504189, LOC101510588, LOC101509456, LOC101513592, LOC101501892, LOC101509771, LOC105851914, LOC101493841, LOC101499002, LOC101496031, LOC101514669, LOC101506493, LOC101505465, LOC101491434,
LOC101499220, LOC101513980, LOC101502334, LOC101509241, LOC105851615, LOC101508968, LOC101504233, LOC101509648, LOC101492360, LOC105852512, LOC101490381, LOC101492389, LOC101514595, LOC101495890, LOC101498266, LOC101491300, LOC101494101, LOC101505689, LOC101504350, LOC101503316, LOC101498137, LOC101500969, LOC101513899, LOC101502892, LOC101494125,
LOC101493408, LOC105852570, LOC101506657, LOC101494024, LOC101503964, LOC101507770, UGT85K8, LOC101492807, LOC101489043, LOC101498415, LOC101498960, LOC101515491, LOC101510078, LOC101495659, LOC101506689, LOC101495428, LOC101492745, LOC101497426, LOC101506061, LOC101505221, LOC101493108, LOC101493317, LOC101506909, LOC101494721, LOC101507247,
LOC101495434, LOC101497420, LOC101497601, LOC101509135, LOC101515075, LOC101503106, LOC101508591, LOC101500408, LOC105853122, LOC101514706, LOC101515487, LOC101506393, LOC101491355, LOC105852408, LOC101508255, LOC101508623, LOC101495307, LOC101505408, LOC101493458, LOC101497050, LOC101513336, LOC101509279, LOC101500231, LOC101512765, LOC101493718,
LOC101488947, LOC101500666, LOC101499210, LOC101511958, LOC101503012, LOC101493124, LOC101509437, LOC101490725, LOC101502440, LOC101511869, LOC101509576, LOC101507676, LOC101499802, LOC101500316, LOC101501925, LOC101488900, LOC101502137, LOC101490423, LOC101515030, LOC101511226, LOC101508450, LOC101504994, LOC101500009, LOC101503977, LOC101496686,
LOC101504569, LOC101503401, LOC105852533, LOC101495239, LOC101508435, LOC101507440, LOC101500120, LOC101512019, LOC101511896, LOC101511606, LOC105852028, LOC101505030, LOC101502713, LOC101505122, LOC101488615, LOC101499305, LOC101491896, LOC101506124, LOC101488302, LOC101505040, LOC101499980, LOC101494212, LOC101498015, LOC101513772, LOC101503666,
LOC101508818, LOC101504692, LOC101497125, LOC105852964, LOC101499179, LOC101509985, LOC105851607, LOC101503038, LOC105852982, LOC105852761, LOC101504085, LOC101495093, LOC105851705, LOC101499466, LOC105851920, LOC101513879, LOC101501987, LOC101506179, LOC101491801, LOC101510699, LOC101514408, LOC101507064, LOC101508150, LOC101498132, LOC101502620,
LOC101488621, LOC101507308, LOC101513115, LOC101509159, LOC101507897, LOC101498479, LOC101501421, LOC101505399, LOC101514087, LOC101495433, LOC101511485, LOC101504450, LOC101510812, LOC101494639, LOC101492966, LOC101500598, LOC101490563, LOC101504733, LOC101506249, LOC101494424, LOC101508914, LOC101495811, LOC101511841, LOC101488470, LOC101513795,
LOC105851480, LOC101499202, LOC101501015, LOC101493851, LOC101500592, LOC101515255, LOC101493602, LOC101513430, LOC101512433, LOC101514522, LOC101504914, LOC105851762, LOC101507705, LOC101508008, LOC101508202, LOC101510150, LOC105852127, LOC101497095, LOC101493707, LOC101492979, LOC101498654, LOC101489704, LOC101512431, LOC101494300, LOC101488927,
LOC101499880, LOC101507793, LOC101499081, LOC101501099, LOC101506175, LOC101506473, LOC101514552, LOC101498233, LOC101510819, LOC101506165, LOC101490818, LOC101489428, LOC101509548, LOC101499054, LOC101508629, LOC101489025, LOC101504114, LOC101507077, LOC101492668, LOC101501904, LOC101504993, LOC101513534, LOC101511966, LOC101494895, LOC101498338,
LOC101503210, LOC101500678, LOC101505169, LOC101511636, UGT73P7, LOC101495864, LOC101488706, LOC101490337, LOC101498430, LOC101501169, LOC101504011, LOC101500027, LOC101500351, LOC101509754, LOC101509567, LOC101515432, LOC101488309, LOC101502287, LOC101496649, LOC101513727, LOC101492525, LOC105852434, LOC101510406, LOC101513016, LOC101505124,
LOC101488736, LOC101495721, LOC101504327, LOC105851121, LOC101502723, LOC101504645, LOC101510136, LOC101513803, LOC101498169, LOC101489891, LOC101488640, LOC101506173, LOC101508023, LOC101489766, LOC101499900, LOC101494127, LOC101495334, LOC101510120, LOC101495290, LOC101508225, LOC101510007, LOC101508428, LOC101503286, LOC101511198, LOC101501686,
LOC101514845, LOC101505927, LOC101502756, LOC101494439, LOC101493619, LOC101499417, LOC101502505, LOC105852808, LOC101498425, LOC101510156, LOC101509652, LOC101511789, LOC101513428, LOC101504534, LOC101501879, LOC101513361, LOC101501461, LOC101498740, LOC101497408, LOC101499906, LOC101489282, LOC101498309, LOC101509612, LOC101512446, LOC105851440,
LOC101509610, LOC101513505, LOC101504948, LOC101502015, LOC101488971, LOC101496327, LOC101497914, LOC101500384, LOC101492706, LOC101489523, LOC101498563, LOC105852219, LOC101505649, LOC101499496, LOC101504067, LOC101503497, LOC105852142, LOC105852844, LOC101511540, LOC101495983, LOC101492477, LOC105851811, LOC101497273, LOC101495507, LOC101506203,
LOC105851602, LOC101499464, LOC101490057, LOC101502175, LOC101510738, LOC101488843, LOC101490655, LOC101500827, LOC101492396, LOC101511205, LOC101490565, LOC101496910, LOC101514622, LOC101505259, LOC101502345, LOC101498285, LOC101493348, LOC101493674, LOC101507912, LOC105851136, LOC101510599, LOC101497649, LOC105852752, LOC101495932, LOC101493747,
LOC101492000, LOC101498695, LOC101512677, LOC101494487, LOC101491950, LOC101515318, LOC101502341, LOC101489143, LOC101513164, LOC101499725, LOC101501166, LOC105851716, LOC101505491, LOC101510972, LOC101500579, LOC101508277, LOC101515200, LOC101511288, LOC101512612, LOC101492516, LOC101505416, MPK1, LOC101511001, LOC101508815, LOC101506825,
LOC101496666, LOC101492962, LOC101512990, LOC101499046, LOC101488972, LOC101505879, TRNAG-GCC, LOC101510079, LOC101497068, LOC101492011, LOC101488256, LOC101508165, LOC101511517, LOC101507588, LOC101497212, LOC105852018, LOC105852337, LOC101501251, LOC101511284, LOC101515478, LOC101498581, LOC101494282, LOC101515310, LOC101501807, LOC101495212,
LOC101511675, LOC105851421, LOC101488240, LOC105851394, LOC101512794, LOC101510386, LOC105853058, LOC101500397, LOC101493866, LOC101505659, LOC101508600, LOC101499887, LOC101500472, LOC101489389, LOC101500267, LOC101505034, LOC101510531, LOC105851260, LOC101511301, LOC101515142, LOC101507990, LOC105852948, LOC101499446, LOC101506801, LOC101501432,
LOC101498585, LOC101488747, LOC101504575, LOC101500176, LOC101510724, LOC101491483, LOC105851293, LOC101504983, LOC101509208, LOC101512959, LOC101501086, LOC101506730, LOC101510437, LOC101499338, LOC101515087, LOC101503280, LOC101507954, LOC101499515, LOC101503888, LOC101506284, LOC101509987, LOC101496341, LOC101509401, LOC101492481, LOC101496070,
LOC101501237, LOC101514079, LOC101493880, LOC101510049, LOC105852757, LOC101509661, LOC101508029, LOC101503865, LOC101495645, LOC101509347, LOC101500159, LOC101506531, LOC101504128, LOC101503405, LOC101510494, LOC105852229, LOC101509618, LOC101509076, LOC101496996, LOC105852547, LOC101504954, LOC101508388, LOC101492964, LOC101495531, LOC101498944,
LOC105852683, LOC101500961, LOC101490996, LOC101498148, LOC101494250, LOC101507201, LOC105851884, LOC101514480, LOC101501623, LOC101502373, LOC101491553, LOC101491870, LOC101507790, LOC101498593, LOC101495416, LOC101502416, LOC101502160, LOC101497004, LOC101508634, LOC101492838, LOC101498831, LOC101511381, LOC101502192, LOC105851570, LOC101495073,
LOC101490334, LOC101503819, LOC101494596, LOC101492972, LOC105852327, LOC101491706, LOC105851791, LOC101505379, LOC101494959, LOC101497937, LOC101508488, LOC105852639, LOC101514836, LOC105852778, LOC101513059, LOC101490927, LOC101507177, LOC101515097, LOC105852430, LOC101507892, LOC101502000, LOC101512474, LOC101488872, LOC101498575, LOC101510034,
LOC101493047, LOC101504910, LOC105852779, LOC105852429, LOC101491041, LOC101503851, LOC101507056, LOC101490999, LOC101491459, LOC101497581, LOC101507264, LOC101506390, LOC101513180, LOC101510737, LOC101512444, LOC101514546, LOC101504873, LOC101502263, LOC101500552, LOC101493519, LOC101505092, LOC101488489, LOC101502931, LOC101490077, LOC105851955,
LOC101493406, LOC101505912, LOC101496606, LOC101515547, LOC101503837, LOC101501290, LOC101508140, LOC101492545, LOC101490028, LOC101514656, LOC101509482, LOC101491010, LOC101504152, LOC105851275, LOC101493040, LOC101499659, LOC101507153, LOC101495551, LOC101491192, LOC101512020, LOC101512329, LOC101490424, LOC101505629, LOC101511299, LOC101495463,
LOC101498934, LOC101490791, LOC101511080, LOC101504588, LOC101493187, LOC101494076, LOC101506322, LOC101503113, LOC101500535, LOC101507479, LOC101511727, LOC101508252, LOC101498434, LOC101496523, LOC101496540, LOC101491991, LOC101494903, LOC101499189, LOC105851195, LOC101491429, LOC101506641, LOC101503096, LOC105851923, LOC101503117, LOC101488395,
LOC101502412, LOC101490054, LOC105851855, LOC101488526, LOC101492320, LOC101493969, LOC101507794, LOC101511971, LOC101515172, LOC101489193, LOC101515700, LOC101493322, LOC101506052, LOC101502693, LOC101496122, LOC101488781, LOC101514850, LOC101501514, LOC101491911, LOC101508175, LOC101511865, LOC101512611, LOC101494656, LOC101503642, LOC101507906,
LOC101512091, LOC101507317, LOC101498298, LOC101488704, LOC101497169, LOC101513631, LOC105851682, LOC101490183, LOC101501584, LOC101512288, LOC101509019, LOC101489902, LOC101499742, LOC101508527, UGT79B24, LOC105851232, LOC105851453, LOC101495688, LOC101488803, LOC101505587, LOC101508439, LOC101502525, LOC105851206, LOC101488752, LOC101500077,
LOC101512828, LOC101495285, LOC101492605, LOC101501859, LOC101489951, LOC101510000, LOC101503606, LOC105851555, LOC101512195, LOC101489585, LOC101491392, LOC101515089, LOC101497864, LOC105851368, LOC101511444, LOC101494873, LOC105851915, LOC101514498, LOC101505520, LOC101494311, LOC101515399, LOC101505217, LOC101510720, LOC101513454, LOC101500479,
LOC101494610, LOC101505901, LOC101492264, LOC101495974, LOC105852872, LOC101508337, LOC101514288, LOC101503780, LOC101510430, LOC101489412, LOC101507832, LOC101500991, LOC101509137, LOC101509657, LOC105851969, LOC105851234, LOC101496019, LOC101495871, LOC101493092, LOC101511957, LOC101490010, LOC101495200, LOC101507330, LOC101509628, LOC101495837,
LOC101502618, LOC101498664, LOC101515726, LOC101505049, LOC101511702, LOC101515304, LOC101506708, LOC101493793, LOC101504196, LOC101496877, LOC101513886, LOC101495823, LOC101510129, LOC101495703, LOC105852041, LOC101508240, LOC105851369, LOC101502569, UGT92G3, LOC101503092, LOC101505180, LOC105852330, LOC101511891, LOC101488671, LOC101500971,
LOC101506954, LOC101513386, LOC101488381, LOC101497569, LOC101494131, LOC101503921, LOC105852900, LOC101493974, LOC105851488, LOC101505146, LOC101488772, TRNAA-CGC, LOC101494396, LOC105851814, LOC101490342, LOC101507542, LOC101512285, LOC101494307, LOC101503563, LOC101497747, LOC101492160, LOC101501156, LOC101491936, LOC101489484, LOC101498615,
LOC101509870, LOC101513271, LOC101495149, LOC101511611, LOC101506069, LOC101500688, LOC101488544, LOC101492984, LOC101490626, LOC101512635, LOC105852380, LOC101500937, LOC101494840, LOC101490448, LOC101506687, LOC105851470, LOC101504386, LOC101503321, LOC101490551, LOC101501301, LOC101494222, LOC101491900, LOC101514355, LOC101488636, LOC101496918,
UGT78K3, LOC105851360, LOC101488281, LOC101514524, LOC101495152, LOC101510149, LOC101491742, LOC101514567, LOC101507248, LOC101514403, LOC101494667, LOC101507475, LOC101513191, LOC101514598, LOC101504625, LOC101494573, LOC101497824, LOC101507376, LOC105851312, LOC101497865, LOC101502682, LOC101496513, LOC101503927, LOC101494709, LOC101513569,
LOC101494664, LOC101494261, LOC105852481, LOC101512382, LOC101512710, LOC105852588, LOC101511999, LOC105852596, LOC101490793, LOC101496368, LOC101510517, LOC101495798, LOC105853108, LOC101497395, LOC101501672, LOC101515201, LOC101508407, LOC101501233, LOC101509271, LOC101514491, LOC101494623, LOC101498507, LOC101515368, LOC101505774, LOC101495248,
LOC101515619, LOC101491422, LOC101496820, LOC101501495, LOC101507411, LOC101514822, LOC101502174, LOC101489220, LOC101498331, LOC101497499, LOC101490117, LOC101494756, LOC105851422, LOC101506627, LOC101488600, LOC101500525, LOC101493291, LOC101490651, LOC101508120, LOC101497059, LOC105852160, LOC105852719, LOC101511753, LOC101503656, LOC101492411,
LOC101501240, LOC101502054, LOC101502614, LOC101497266, LOC101512198, LOC101490982, LOC101500588, LOC101488396, LOC101506946, LOC105852975, LOC101501422, LOC105851238, LOC101499328, LOC105852585, LOC101505744, LOC101495271, LOC101507051, LOC101488853, LOC101507863, LOC101495826, LOC101507858, LOC101496221, LOC101491208, LOC101505376, LOC101491772,
LOC101509823, LOC101501091, LOC101499034, LOC101493356, LOC101510643, LOC101491247, LOC101495286, LOC101503352, LOC101500590, LOC101490766, LOC101498634, LOC101491835, LOC101507781, LOC101502477, LOC101498630, LOC101515466, LOC101489358, CDPK1, LOC101504803, LOC101488694, LOC101494182, LOC101501040, TRNAR-UCG, LOC101514175, LOC101503021,
LOC101505719, LOC105852034, LOC105853097, LOC101511893, LOC101509564, LOC101512029, LOC101492678, LOC105852915, LOC101501558, LOC105852692, LOC101495330, LOC101492359, LOC101512064, LOC101505228, LOC101497373, LOC105852225, LOC101505454, LOC105851192, LOC101514882, LOC101495704, LOC105851177, atpF, LOC101507710, LOC101495530, LOC101513422,
LOC101511011, LOC101504000, LOC101506206, LOC101499717, LOC101506656, LOC101509874, LOC101493704, LOC101488617, LOC101506989, LOC101491396, LOC101509602, LOC101514722, LOC101507074, LOC101515667, LOC101504793, LOC101509166, LOC101503476, LOC101508088, LOC101493423, LOC101489756, LOC101497644, LOC101493506, LOC101494666, LOC101508016, LOC101504499,
LOC101496798, LOC105853086, LOC101507297, LOC101504674, LOC101509413, LOC101501830, LOC101513825, LOC101509194, LOC101510038, LOC101498803, LOC101509737, LOC101488343, LOC101489264, LOC105851993, LOC101512815, LOC101488462, LOC101493692, LOC101496691, LOC105853098, LOC105852143, LOC101496864, LOC101505550, LOC101493562, LOC101501337, LOC105852328,
LOC101499469, LOC101494978, LOC105851439, LOC101495612, LOC101488296, LOC101512505, LOC101513210, LOC101508742, LOC101497186, LOC101511219, LOC101489489, LOC101504600, LOC101510660, LOC105851772, LOC101504517, LOC101500465, LOC101506970, LOC105852247, LOC101512891, LOC105851251, LOC101495727, LOC101510672, LOC101502509, LOC101490897, LOC101494369,
LOC101496209, LOC101513379, LOC101514869, LOC101499162, LOC101502715, LOC101507847, LOC101513628, LOC101515660, LOC101514800, LOC101492433, LOC101498541, LOC101515159, LOC101497387, LOC101492383, LOC101511905, LOC101497253, LOC101498650, LOC101515563, LOC101494518, LOC101511283, LOC101492617, LOC101509769, LOC101508356, LOC101507096, LOC101499561,
LOC101505218, LOC101513728, LOC101507499, LOC101509314, LOC101507589, LOC101496783, LOC101509459, LOC101490220, LOC101496454, LOC101502195, LOC101503562, LOC101495084, LOC101499217, LOC101496982, LOC101490929, LOC101502598, LOC101493168, LOC101509892, LOC101501515, LOC101502728, LOC101493756, LOC101505457, LOC101515490, LOC105851897, LOC101503619,
LOC101510836, LOC101507882, LOC105852144, LOC101490320, LOC101503287, LOC101511180, LOC101511829, LOC101506420, LOC101507163, LOC105852242, LOC101504759, LOC101493735, LOC101509122, LOC101512054, LOC101512522, LOC101515180, LOC101514064, LOC101499105, LOC101488379, LOC101499592, LOC101496533, LOC101509448, LOC101505064, LOC101496615, LOC105851654,
LOC101508564, LOC105851256
